MapMan bin: Chromatin organisation > histone chaperone activities > HIRA histone chaperone complex > component HIRA
Species: Beta vulgaris subsp. vulgaris
Database: MapMan bin assignment (MapMan store resource 534)
Identifier: 12.2.3.1
Parent bin: Chromatin organisation > histone chaperone activities > HIRA histone chaperone complex

Genes assigned to this bin (1):
- bv7_176310_ioaf
